Organism: Daucus carota
Source: MapMan bin assignment (PLAZA 5.0)

Arabinogalactan-protein (49):
DCAR_001548, DCAR_001989, DCAR_002376, DCAR_002531, DCAR_002719, DCAR_003882, DCAR_005327, DCAR_006061, DCAR_006440, DCAR_006441, DCAR_006860, DCAR_007283, DCAR_007869, DCAR_008566, DCAR_008708, DCAR_009074, DCAR_012428, DCAR_012588, DCAR_012881, DCAR_013047, DCAR_013231, DCAR_013456, DCAR_014196, DCAR_015624, DCAR_018433,
DCAR_018434, DCAR_018821, DCAR_019203, DCAR_019227, DCAR_019291, DCAR_019677, DCAR_019719, DCAR_020682, DCAR_021117, DCAR_021382, DCAR_021545, DCAR_021546, DCAR_021847, DCAR_023200, DCAR_023615, DCAR_023859, DCAR_024172, DCAR_024498, DCAR_025772, DCAR_026089, DCAR_026581, DCAR_028738, DCAR_030662, DCAR_030663

Protein (2):
DCAR_002858, DCAR_002859

Extensin (9):
DCAR_022872 DCAR_002964 DCAR_022072 DCAR_030681 DCAR_028725 DCAR_003636 DCAR_012747 DCAR_004534 DCAR_009037

MapMan bin: Cell wall organisation > cell wall proteins > hydroxyproline-rich glycoprotein activities
Identifier: 21.4.1
Parent bin: Cell wall organisation > cell wall proteins
Child terms with annotated genes: Cell wall organisation > cell wall proteins > hydroxyproline-rich glycoprotein activities > arabinogalactan-protein activities (49); Cell wall organisation > cell wall proteins > hydroxyproline-rich glycoprotein activities > proline-rich protein activities (2); Cell wall organisation > cell wall proteins > hydroxyproline-rich glycoprotein activities > extensin activities (9)
